Organism: Scytalopus superciliaris. Proteins placed by automatic annotation (unreviewed entries).

Sub-pathway: N-acetylputrescine from putrescine
Step 1 of 1: diamine N-acetyltransferase (EC 2.3.1.57). Genes: Sat1 (SCYSUP_R12388, A0A7L1YYX5)
  an alkane-alpha,omega-diamine + acetyl-CoA = an N-acetylalkane-alpha,omega-diamine + CoA + H(+) [RHEA:11116]
  spermidine + acetyl-CoA = N(1)-acetylspermidine + CoA + H(+) [RHEA:28150]
  spermine + acetyl-CoA = N(1)-acetylspermine + CoA + H(+) [RHEA:33099]

Pathway: putrescine degradation (amine and polyamine degradation) in Scytalopus superciliaris.
